# Glutathione metabolism - Quercus lobata (valley oak)
KEGG pathway qlo00480
Organism: Quercus lobata (valley oak) (Eukaryotes > Plants > Eudicots > Beech family)
Derived from the reference map by orthology, which does not show that the pathway is active here.
Class: Metabolism > Metabolism of other amino acids

## Glutathione biosynthesis, glutamate => glutathione (module M00118, complete in this genome)
Step 1: L-Glutamate => gamma-L-Glutamyl-L-cysteine. ATP + L-Glutamate + L-Cysteine <=> ADP + Orthophosphate + gamma-L-Glutamyl-L-cysteine (R00894, EC 6.3.2.2). Catalysed by glutamate---cysteine ligase: 115951686, GSH1 (115971319).
Step 2: gamma-L-Glutamyl-L-cysteine => Glutathione. ATP + gamma-L-Glutamyl-L-cysteine + Glycine <=> ADP + Orthophosphate + Glutathione (R00497, EC 6.3.2.3). Catalysed by glutathione synthase: GSH2 (115981748).

## Further reactions
- gamma-L-Glutamyl-L-cysteine => L-Cysteine + 5-Oxoproline. gamma-L-Glutamyl-L-cysteine <=> 5-Oxoproline + L-Cysteine (R02743, EC 4.3.2.9). Catalysed by gamma-glutamylcyclotransferase, plant: 115960247, 115972252.
- 5-Oxoproline => L-Glutamate. ATP + 5-Oxoproline + 2 H2O <=> ADP + Orthophosphate + L-Glutamate (R00251, EC 3.5.2.9). Catalysed by 5-oxoprolinase (ATP-hydrolysing): OXP1 (115968744).
- NADPH + Glutathione disulfide => NADP+ + Glutathione. 2 Glutathione + NADP+ <=> Glutathione disulfide + NADPH + H+ (R00115, EC 1.8.1.7). Catalysed by glutathione reductase (NADPH): GR1 (115994385), GR (115971224).
- Glutathione => Glutathione disulfide. Hydrogen peroxide + 2 Glutathione <=> Glutathione disulfide + 2 H2O (R00274, EC 1.11.1.9). Catalysed by glutathione peroxidase: 115966019, 115969935, 115969959, 115971166, 115971547, 115989724, 115974831.
- Glutathione => Cys-Gly + L-Glutamate. Glutathione + H2O <=> Cys-Gly + L-Glutamate (R00494, EC 3.4.19.13). Catalysed by gamma-glutamyltranspeptidase / glutathione hydrolase / leukotriene-C4 hydrolase: GGT1 (115994980), GGT4 (115975602).
- Cys-Gly => Glycine + L-Cysteine. Cys-Gly + H2O <=> L-Cysteine + Glycine (R00899, EC 3.4.11.1, 3.4.11.2). Catalysed by leucyl aminopeptidase: 115977257; aminopeptidase N: 115970875.
- Glutathione <=> Glutathione disulfide. Dehydroascorbate + 2 Glutathione <=> Glutathione disulfide + Ascorbate (R01108, EC 1.8.5.1). Catalysed by glutathione dehydrogenase/transferase: 115967123, 115955933, 115975953.
- Glutathione + L-Amino acid => (5-L-Glutamyl)-L-amino acid + Cys-Gly. Glutathione + L-Amino acid <=> Cys-Gly + (5-L-Glutamyl)-L-amino acid (R01262, EC 2.3.2.2). Catalysed by gamma-glutamyltranspeptidase / glutathione hydrolase / leukotriene-C4 hydrolase: GGT1, GGT4.
- (5-L-Glutamyl)-L-amino acid <=> 5-Oxoproline + L-Amino acid (R03749, EC 4.3.2.9). Catalysed by gamma-glutamylcyclotransferase, plant: 115960247, 115972252.
- RX + Glutathione => R-S-Glutathione. RX + Glutathione <=> Halide + R-S-Glutathione (R03522, EC 2.5.1.18). Catalysed by glutathione S-transferase: 115960090, 115960419, 115960420, 115976187, 115993998, 115994123, 115994124, 115994257, 115960564, 115960565, 115960714, 115960772, 115960788, 115961026, 115995261, 115995262, 115962328, 115962422, GSTU9 (115962820), 115977733, 115963422, 115978147, 115979415, 115979585, 115979586, 115965666, 115965928, 115981248, 115981265, 115981266, 115981617, 115981626, 115981807, 115967894, 115981861, 115981955, 115981971, 115982044, 115949995, 115982959, 115982961, 115982962, 115982963, 115983220, 115983221, 115983294, 115983312, 115983449, 115983545, 115983549, 115951031, 115952116, 115983767, 115984001, 115984072, 115984105, 115953078, 115969875, 115970460, 115970461, 115986775, 115986776, 115953407, 115953408, 115953409, 115953410, 115953413, 115953971, 115954006, 115971760, 115971761, 115971786, 115971787, 115971788, 115987005, 115987013, 115987052, 115987199, 115987371, 115987382, 115987749, 115987750, 115954205, ATGSTF13 (115971814), 115971886, 115971949, 115972081, GSTT1 (115972331), 115972366, 115972409, 115988523, 115988524, 115988869, 115955386, 115974626, 115974631, 115957852, 115957853, 115959485, 115993839; glutathione dehydrogenase/transferase: 115967123, 115955933, 115975953.
- R-S-Glutathione => R-S-Cysteinylglycine + L-Glutamate. R-S-Glutathione + H2O <=> R-S-Cysteinylglycine + L-Glutamate (R03916, EC 2.3.2.2). Catalysed by gamma-glutamyltranspeptidase / glutathione hydrolase / leukotriene-C4 hydrolase: GGT1, GGT4.
- R-S-Cysteinylglycine => S-Substituted L-cysteine + Glycine. R-S-Cysteinylglycine + H2O <=> S-Substituted L-cysteine + Glycine (R04951, EC 3.4.11.1, 3.4.11.2). Catalysed by leucyl aminopeptidase: 115977257; aminopeptidase N: 115970875.
- Glutathione => Glutathione disulfide. 2 Glutathione + ROOH <=> Glutathione disulfide + H2O + ROH (R12578, EC 1.11.1.27). Catalysed by peroxiredoxin 6: PER1 (115951004).
- Tryparedoxin => Tryparedoxin disulfide. 2'-Deoxyribonucleoside diphosphate + Tryparedoxin disulfide + H2O <=> Ribonucleoside diphosphate + Tryparedoxin (R08363, EC 1.17.4.1). Catalysed by ribonucleoside-diphosphate reductase subunit M1: RNR1 (115994875); ribonucleoside-diphosphate reductase subunit M2: TSO2 (115976434), RNR2A (115950907).
- Trypanothione => Trypanothione disulfide. 2'-Deoxyribonucleoside diphosphate + Trypanothione disulfide + H2O <=> Ribonucleoside diphosphate + Trypanothione (R08364, EC 1.17.4.1). Catalysed by ribonucleoside-diphosphate reductase subunit M1: RNR1; ribonucleoside-diphosphate reductase subunit M2: TSO2, RNR2A.
- NADP+ => NADPH. Isocitrate + NADP+ <=> 2-Oxoglutarate + CO2 + NADPH + H+ (R00267, EC 1.1.1.42). Catalysed by isocitrate dehydrogenase: 115976624, 115984274, 115984341, CICDH (115976027), 115976028.
- NADP+ => NADPH. 6-Phospho-D-gluconate + NADP+ <=> D-Ribulose 5-phosphate + CO2 + NADPH + H+ (R01528, EC 1.1.1.44). Catalysed by 6-phosphogluconate dehydrogenase: 115976183, 115976846.
- NADP+ => NADPH. beta-D-Glucose 6-phosphate + NADP+ <=> D-Glucono-1,5-lactone 6-phosphate + NADPH + H+ (R02736, EC 1.1.1.363, 1.1.1.49). Catalysed by glucose-6-phosphate 1-dehydrogenase: G6PD5 (115976510), 115981790, 115981889, G6PD2 (115982131), 115987935, G6PD1 (115955533).
- Ascorbate => Dehydroascorbate. Ascorbate + Hydrogen peroxide <=> Dehydroascorbate + 2 H2O (R00644, EC 1.11.1.11). Catalysed by L-ascorbate peroxidase: 115960304, 115994468, APX3 (115968592), 115953030, 115988749, APX6 (115974948).
- L-Ornithine => Putrescine. L-Ornithine <=> Putrescine + CO2 (R00670, EC 4.1.1.17). Catalysed by ornithine decarboxylase: 115978240.
- Putrescine => Spermidine. S-Adenosylmethioninamine + Putrescine <=> 5'-Methylthioadenosine + Spermidine (R01920, EC 2.5.1.16). Catalysed by spermidine synthase: SPDS3 (115960231), 115965642, SPDS1 (115982669).
- Cadaverine => Aminopropylcadaverine. S-Adenosylmethioninamine + Cadaverine <=> 5'-Methylthioadenosine + Aminopropylcadaverine (R08359, EC 2.5.1.16). Catalysed by spermidine synthase: SPDS3, 115965642, SPDS1.

## Compounds on the reference map, across all species
NADPH; NADP+; Acetyl-CoA; L-Glutamate; Glycine; Glutathione; Ascorbate; L-Ornithine; L-Cysteine; Glutathione disulfide; Putrescine; L-Amino acid; Spermidine; gamma-L-Glutamyl-L-cysteine; Spermine; RX; Cys-Gly; Cadaverine; 5-Oxoproline; Trypanothione; R-S-Glutathione; Trypanothione disulfide; Bis-gamma-glutamylcystine; (5-L-Glutamyl)-L-amino acid; Dehydroascorbate; S-Substituted L-cysteine; S-Substituted N-acetyl-L-cysteine; R-S-Cysteinylglycine; Glutathionylspermidine; Glutathionylspermine; Bis(glutathionyl)spermine; Bis(glutathionyl)spermine disulfide; Aminopropylcadaverine; Glutathionylaminopropylcadaverine; Homotrypanothione; Homotrypanothione disulfide; Tryparedoxin; Tryparedoxin disulfide

## Modules complete in this genome
- Glutathione biosynthesis, glutamate => glutathione (M00118)

## Related pathways
- Arginine biosynthesis; Alanine, aspartate and glutamate metabolism; Cysteine and methionine metabolism; Taurine and hypotaurine metabolism; Cyanoamino acid metabolism
